Organism: Brassica oleracea
Source: MapMan bin assignment (PLAZA 5.0)

Genes assigned to this bin (5):
BolC1t05249H, BolC3t16831H, BolC5t34219H, BolC6t37880H, BolC9t53984H

MapMan bin: Cellular respiration > oxidative phosphorylation > NADH dehydrogenase complex > non-core modules > alpha subcomplex > component NDUFA6
Identifier: 2.4.1.4.1.5
Parent bin: Cellular respiration > oxidative phosphorylation > NADH dehydrogenase complex > non-core modules > alpha subcomplex
